Oxidative phosphorylation - Superficieibacter sp. HKU1
KEGG pathway supe00190
Organism: Superficieibacter sp. HKU1 (Prokaryotes > Bacteria > Enterobacteria > Superficieibacter)
Derived from the reference map by orthology, which does not show that the pathway is active here.
Class: Metabolism > Energy metabolism

## Reactions
  Succinate + Quinone => Fumarate + Hydroquinone. Quinone + Succinate <=> Hydroquinone + Fumarate (R02164, EC 1.3.5.1). Catalysed by succinate dehydrogenase flavoprotein subunit: sdhA (P0H77_07660); succinate dehydrogenase iron-sulfur subunit: sdhB (P0H77_07665); succinate dehydrogenase cytochrome b subunit: sdhC (P0H77_07650); succinate dehydrogenase membrane anchor subunit: sdhD (P0H77_07655); succinate dehydrogenase flavoprotein subunit: frdA (P0H77_20705); succinate dehydrogenase iron-sulfur subunit: P0H77_20710; succinate dehydrogenase subunit C: frdC (P0H77_20715); succinate dehydrogenase subunit D: frdD (P0H77_20720).
  Ubiquinone + NADH + H+ => Ubiquinol + NAD+. Ubiquinone + NADH + H+ + 4 H+ <=> Ubiquinol + NAD+ + 4 H+ (R11945, EC 7.1.1.2). Catalysed by NADH-quinone oxidoreductase subunit A: nuoA (P0H77_14835); NADH-quinone oxidoreductase subunit B: nuoB (P0H77_14830); NADH-quinone oxidoreductase subunit E: nuoE (P0H77_14820); NADH-quinone oxidoreductase subunit F: nuoF (P0H77_14815); NADH-quinone oxidoreductase subunit G: nuoG (P0H77_14810); NADH-quinone oxidoreductase subunit H: nuoH (P0H77_14805); NADH-quinone oxidoreductase subunit I: nuoI (P0H77_14800); NADH-quinone oxidoreductase subunit J: nuoJ (P0H77_14795); NADH-quinone oxidoreductase subunit K: nuoK (P0H77_14790); NADH-quinone oxidoreductase subunit L: nuoL (P0H77_14785); NADH-quinone oxidoreductase subunit M: nuoM (P0H77_14780); NADH-quinone oxidoreductase subunit N: nuoN (P0H77_14775); NADH-quinone oxidoreductase subunit C/D: nuoC (P0H77_14825).

## Other genes on the map
  P0H77_01445: NAD(P)/FAD-dependent oxidoreductase [K03885; EC 1.6.5.9]
  P0H77_09545: NAD(P)/FAD-dependent oxidoreductase [K03885; EC 1.6.5.9]
  cyoE (P0H77_06055): heme o synthase [K02257; EC 2.5.1.141]
  P0H77_06060: cytochrome o ubiquinol oxidase subunit IV [K02300]
  P0H77_06065: cytochrome o ubiquinol oxidase subunit III [K02299]
  cyoB (P0H77_06070): cytochrome o ubiquinol oxidase subunit I [K02298; EC 7.1.1.3]
  cyoA (P0H77_06075): cytochrome o ubiquinol oxidase subunit II [K02297; EC 7.1.1.3]
  cydA (P0H77_07705): cytochrome ubiquinol oxidase subunit I [K00425; EC 7.1.1.7]
  P0H77_10810: cytochrome ubiquinol oxidase subunit I [K00425; EC 7.1.1.7]
  P0H77_17655: cytochrome ubiquinol oxidase subunit I [K00425; EC 7.1.1.7]
  cydB (P0H77_07710): cytochrome d ubiquinol oxidase subunit II [K00426; EC 7.1.1.7]
  cydB (P0H77_10805): cytochrome d ubiquinol oxidase subunit II [K00426; EC 7.1.1.7]
  P0H77_17660: cytochrome d ubiquinol oxidase subunit II [K00426; EC 7.1.1.7]
  cydX (P0H77_07715): cytochrome bd-I oxidase subunit CydX [K00424; EC 7.1.1.7]
  atpA (P0H77_23040): F0F1 ATP synthase subunit alpha [K02111; EC 7.1.2.2, 7.2.2.1]
  atpD (P0H77_23050): F0F1 ATP synthase subunit beta [K02112; EC 7.1.2.2, 7.2.2.1]
  atpG (P0H77_23045): F0F1 ATP synthase subunit gamma [K02115]
  atpH (P0H77_23035): F0F1 ATP synthase subunit delta [K02113]
  P0H77_23055: F0F1 ATP synthase subunit epsilon [K02114]
  atpB (P0H77_23020): F0F1 ATP synthase subunit A [K02108]
  atpF (P0H77_23030): F0F1 ATP synthase subunit B [K02109]
  atpE (P0H77_23025): F0F1 ATP synthase subunit C [K02110]
  ppa (P0H77_02920): inorganic diphosphatase [K01507; EC 3.6.1.1]
  ppk1 (P0H77_15605): polyphosphate kinase 1 [K00937; EC 2.7.4.1]

## Compounds on the reference map, across all species
H2O; ATP; NAD+; NADH; Oxygen; ADP; Orthophosphate; Diphosphate; Succinate; H+; Fumarate; Triphosphate

## Modules complete in this genome
  Fumarate reductase, prokaryotes (M00150)
  Cytochrome bd ubiquinol oxidase (M00153)
  NADH:quinone oxidoreductase, prokaryotes (M00144)
  Succinate dehydrogenase, prokaryotes (M00149)
  Cytochrome o ubiquinol oxidase (M00417)
  F-type ATPase, prokaryotes and chloroplasts (M00157)
